# ABC transporters - Shewanella sp. FDAARGOS_354
KEGG pathway shf02010
Organism: Shewanella sp. FDAARGOS_354 (Prokaryotes > Bacteria > other Gammaproteobacteria > Shewanella)
Derived from the reference map by orthology, which does not show that the pathway is active here.
Class: Environmental Information Processing > Membrane transport

[Interactions and regulation (reference wiring, genes placed by orthology)]
  Sulfate/Thiosulfate is linked to the complex of CEQ32_21195 [cysA] + cysW + CEQ32_21205 [cysU] + CEQ32_21210 [cysP] (relation type not given).
  Orthophosphate is linked to the complex of pstB + pstA + CEQ32_07625 [pstC] + CEQ32_08360 [pstS] (relation type not given).
  Tungstate is linked to the complex of CEQ32_15895 [tupC] + CEQ32_15890 [tupB] + CEQ32_15885 [tupA] (relation type not given).
  Sodium cation is linked to the complex of CEQ32_16625 [natA] + CEQ32_16620 [natB] (relation type not given).
  Fe3+ is linked to the complex of CEQ32_12600 [afuC] + CEQ32_12605 [afuB] + CEQ32_12610 [afuA] (relation type not given).
  Molybdate is linked to the complex of CEQ32_12775 [modF] + modC/CEQ32_17860 [modC] + modB + modA/CEQ32_20155 [modA] (relation type not given).
  Lipoprotein is linked to the complex of lolD + CEQ32_03665 [lolC_E_F]/CEQ32_03675 [lolC_E_F] (relation type not given).
  Putrescine is linked to the complex of CEQ32_09575 [potI] + CEQ32_09585 [potG] + CEQ32_09590 [potF] + CEQ32_09580 [potH] (relation type not given).
  L-Arginine/L-Lysine/L-Histidine is linked to the complex of CEQ32_20870 [artP] + CEQ32_20865 [artQ] + CEQ32_20860 [artR] (relation type not given).
  Lipopolysaccharide is linked to the complex of CEQ32_19795 [lptB] + CEQ32_09105 [lptG] + lptF (relation type not given).
  Heme is linked to the complex of CEQ32_17420 [ccmA] + ccmB + CEQ32_17410 [ccmC] (relation type not given).
  Betaine/Choline/L-Proline is linked to CEQ32_06435 [proX] (relation type not given).
  Phospholipid is linked to the complex of CEQ32_19820 [mlaF] + CEQ32_19825 [mlaE] + CEQ32_19835 [mlaC] + mlaD + CEQ32_19840 [mlaB] (relation type not given).
  Vitamin B12 is linked to CEQ32_11420 [btuF] (relation type not given).
  AI-2/D-Ribose/D-Xylose is linked to CEQ32_20845 [rbsB] (relation type not given).
  D-Galactofuranose is linked to the complex of CEQ32_04585 [ytfQ] + CEQ32_04580 [ytfR] + CEQ32_04570 [ytfT]/CEQ32_04575 [ytfT] (relation type not given).
  Biotin is linked to CEQ32_15840 [ecfT] (relation type not given).

[Genes]
  CEQ32_21210: sulfate ABC transporter substrate-binding protein [K02048]
  CEQ32_21205: sulfate/thiosulfate ABC transporter permease CysT [K02046]
  cysW (CEQ32_21200): sulfate ABC transporter permease subunit CysW [K02047]
  CEQ32_21195: sulfate ABC transporter ATP-binding protein [K02045; EC 7.3.2.3]
  CEQ32_15885: tungsten ABC transporter substrate-binding protein [K05772]
  CEQ32_15890: ABC transporter permease [K05773]
  CEQ32_15895: ABC transporter [K06857; EC 7.3.2.6]
  modA (CEQ32_17850): molybdate ABC transporter substrate-binding protein [K02020]
  CEQ32_20155: molybdate ABC transporter substrate-binding protein [K02020]
  modA (CEQ32_19760): molybdate ABC transporter substrate-binding protein [K02020]
  modB (CEQ32_17855): molybdate ABC transporter permease subunit [K02018]
  modB (CEQ32_20150): molybdate ABC transporter permease [K02018]
  CEQ32_17860: ABC transporter ATP-binding protein [K02017; EC 7.3.2.5]
  modC (CEQ32_20145): molybdenum ABC transporter ATP-binding protein ModC [K02017; EC 7.3.2.5]
  CEQ32_12775: ABC transporter [K05776]
  CEQ32_12610: iron ABC transporter substrate-binding protein [K02012]
  CEQ32_12605: iron ABC transporter permease [K02011]
  CEQ32_12600: ABC transporter ATP-binding protein [K02010; EC 7.2.2.7]
  CEQ32_09590: polyamine ABC transporter substrate-binding protein [K11073]
  CEQ32_09575: putrescine ABC transporter permease PotI [K11074]
  CEQ32_09580: putrescine ABC transporter permease PotH [K11075]
  CEQ32_09585: polyamine ABC transporter ATP-binding protein [K11076; EC 7.6.2.16]
  CEQ32_06435: glycine/betaine ABC transporter [K02002]
  CEQ32_19835: toluene tolerance protein [K07323]
  mlaD (CEQ32_19830): outer membrane lipid asymmetry maintenance protein MlaD [K02067]
  CEQ32_19825: ABC transporter permease [K02066]
  CEQ32_19840: STAS domain-containing protein [K07122]
  CEQ32_19820: phospholipid ABC transporter ATP-binding protein MlaF [K02065]
  CEQ32_20845: sugar ABC transporter substrate-binding protein [K10439]
  CEQ32_04585: sugar ABC transporter substrate-binding protein [K23508]
  CEQ32_04570: sugar ABC transporter permease YjfF [K23509]
  CEQ32_04575: ABC transporter permease [K23509]
  CEQ32_04580: sugar ABC transporter ATP-binding protein [K10820; EC 7.5.2.9]
  CEQ32_08360: phosphate-binding protein [K02040]
  CEQ32_07625: phosphate ABC transporter permease [K02037]
  pstA (CEQ32_07620): phosphate ABC transporter permease PtsA [K02038]
  pstB (CEQ32_07615): phosphate ABC transporter ATP-binding protein [K02036; EC 7.3.2.1]
  CEQ32_20870: basic amino acid ABC transporter substrate-binding protein [K23059]
  CEQ32_20865: amino acid ABC transporter permease [K17077]
  CEQ32_20860: amino acid ABC transporter ATP-binding protein [K23060; EC 7.4.2.1]
  CEQ32_07215: ABC transporter substrate-binding protein [K19226]
  CEQ32_07220: peptide ABC transporter permease [K19227]
  CEQ32_07225: peptide ABC transporter permease [K19228]
  CEQ32_07230: peptide ABC transporter ATP-binding protein [K19229]
  CEQ32_07235: ABC transporter ATP-binding protein [K19230]
  CEQ32_11420: cobalamin-binding protein [K06858]
  CEQ32_15840: cobalt ABC transporter permease [K16785]
  CEQ32_16620: ABC transporter permease [K09696]
  CEQ32_16625: ABC transporter [K09697; EC 7.2.2.4]
  CEQ32_03665: lipoprotein-releasing ABC transporter permease subunit [K09808]
  CEQ32_03675: lipoprotein-releasing ABC transporter permease subunit LolE [K09808]
  lolD (CEQ32_03670): lipoprotein-releasing ABC transporter ATP-binding protein LolD [K09810; EC 7.6.2.-]
  ccmD (CEQ32_17405): heme exporter protein CcmD [K02196]
  CEQ32_17410: heme ABC transporter permease [K02195]
  ccmB (CEQ32_17415): heme exporter protein CcmB [K02194]
  CEQ32_17420: cytochrome c biogenesis ATP-binding export protein CcmA [K02193; EC 7.6.2.5]
  lptF (CEQ32_09110): LPS export ABC transporter permease LptF [K07091]
  CEQ32_09105: LPS export ABC transporter permease LptG [K11720]
  CEQ32_19795: lipopolysaccharide ABC transporter ATP-binding protein [K06861; EC 7.5.2.5]
  CEQ32_13650: copper ABC transporter permease [K19341]
  CEQ32_13655: ABC transporter ATP-binding protein [K19340]
  CEQ32_15120: cell division protein FtsX [K09811]
  ftsE (CEQ32_15125): cell division ATP-binding protein FtsE [K09812]
  msbA (CEQ32_02430): lipid A export permease/ATP-binding protein MsbA [K11085; EC 7.5.2.6]
  CEQ32_12655: ABC transporter ATP-binding protein/permease [K24821]
  CEQ32_01170: ABC transporter ATP-binding protein [K18893]
  CEQ32_20535: cysteine/glutathione ABC transporter ATP-binding protein/permease CydC [K16012]
  CEQ32_20530: cysteine/glutathione ABC transporter permease/ATP-binding protein CydD [K16013]
  CEQ32_12360: MacB family efflux pump subunit [K05685; EC 7.6.2.-]
